Phosphonate and phosphinate metabolism in Helicobacter acinonychis (strain Sheeba)
Subsystem of Path2Models BMID000000141242, a genome-scale metabolic model of Helicobacter acinonychis (strain Sheeba). It holds 1 reaction and 1 gene.
The model assigns no subsystems; reactions are grouped by the KEGG pathway of their KEGG reaction, so a group may be only a fragment of its pathway. Arrows are two-way because the pipeline did not curate directions.

1. Phosphonoacetate phosphonohydrolase, EC 3.11.1.2
   H2O + hydrogen phosphonatoacetate(2-) <=> H(+) + acetate + phosphate  (intracellular)
   Genes: HAC_RS05345 [Hac_1236]
   KEGG R00318